Lyases: carbon-sulfur lyases (EC 4.4) in the metabolic network seed_Seed100226_1 of Streptomyces coelicolor (strain ATCC BAA-471 / A3(2) / M145)

- Cystathionine L-homocysteine-lyase (deaminating) (rxn00950): D-cystathionine + H2O => L-homocysteine + pyruvate + NH4(+) [cytoplasm]. Genes: peg.409. EC 4.4.1.8
- L-cystathionine cysteine-lyase (deaminating; 2-oxobutanoate-forming) (rxn00742): D-cystathionine + H2O => 2-oxobutanoate + NH4(+) + L-cysteine [cytoplasm]. Genes: peg.3877. EC 4.4.1.1
- L-Cysteine hydrogen-sulfide-lyase (deaminating; pyruvate-forming) (rxn00566): L-cysteine + H2O => hydrogen sulfide + H(+) + pyruvate + NH4(+) [cytoplasm]. Genes: peg.3877. EC 4.4.1.28, 4.4.1.1, 4.4.1.13, 4.1.99.1
